Organism: Glaciimonas PAMC28666, genome GCF_016917355.1 (Betaproteobacteria); 6 of 11 orthologous groups of one pathway present.

- ThiC, 4-amino-2-methyl-5-hydroxymethylpyrimidine (HMP) synthase ThiC (COG0422; EC 4.1.99.17): JQN73_RS11910 (WP_205319005.1, 637 aa)
- ThiD, Hydroxymethylpyrimidine/phosphomethylpyrimidine kinase (COG0351; EC 2.7.1.49;EC 2.7.4.7): JQN73_RS11925 (WP_205323330.1, 276 aa), JQN73_RS12275 (WP_205319070.1, 291 aa)
- ThiS, Sulfur carrier protein ThiS (COG2104): JQN73_RS11915 (WP_205323329.1, 66 aa)
- ThiE, Thiamine monophosphate synthase (COG0352; EC 2.5.1.3): JQN73_RS09595 (WP_205322825.1, 207 aa), JQN73_RS11930 (WP_205319007.1, 218 aa)
- ThiG, Thiazole synthase ThiGH, ThiG subunit (COG2022; EC 2.8.1.10): JQN73_RS01180 (WP_205321284.1, 269 aa), JQN73_RS11920 (WP_205319006.1, 270 aa)
- ThiL, Thiamine monophosphate kinase (COG0611; EC 2.7.4.16): JQN73_RS05295 (WP_205322076.1, 326 aa)
Not found in this genome: ThiI (COG0301), ThiH (COG1060), ThiM (COG2145), ThiN (COG1564), ThiR (COG1992)

Pathway or system: Thiamine biosynthesis.
